L-proline biosynthesis in Bifidobacterium castoris

Class: Amino-acid biosynthesis. Proteins placed by automatic annotation (unreviewed entries).

Sub-pathway: L-glutamate 5-semialdehyde from L-glutamate
Step 1 of 2: glutamate 5-kinase (EC 2.7.2.11). Genes: proB (D2E22_1637, A0A430F5B7)
  L-glutamate + ATP = L-glutamyl 5-phosphate + ADP [RHEA:14877]
Step 2 of 2: glutamate-5-semialdehyde dehydrogenase (EC 1.2.1.41). Genes: proA (D2E22_1028, A0A430F7K2)
  L-glutamate 5-semialdehyde + phosphate + NADP(+) = L-glutamyl 5-phosphate + NADPH + H(+) [RHEA:19541]

Sub-pathway: L-proline from L-glutamate 5-semialdehyde
Step 1 of 1: pyrroline-5-carboxylate reductase (EC 1.5.1.2). Genes: proC (D2E22_0039, A0A430F9U8)
  L-proline + NADP(+) = (S)-1-pyrroline-5-carboxylate + NADPH + 2 H(+) [RHEA:14109]
  L-proline + NAD(+) = (S)-1-pyrroline-5-carboxylate + NADH + 2 H(+) [RHEA:14105]
